MapMan bin: Phytohormone action > auxin > conjugation and degradation > indole-3-acetic acid dioxygenase
Species: Vaccinium macrocarpon
Database: MapMan bin assignment (PLAZA 5.0)
Identifier: 11.2.3.4
Parent bin: Phytohormone action > auxin > conjugation and degradation

Genes assigned to this bin (7):
- vmacro12004
- vmacro12006
- vmacro09429
- vmacro12007
- vmacro18482
- vmacro12008
- vmacro09317
